MapMan bin: Chromatin organisation > post-translational histone modification > histone acetylation > NuA4 histone acetyltransferase complex
Species: Lotus japonicus
Database: MapMan bin assignment (MapMan store resource 543)
Identifier: 12.3.2.1
Parent bin: Chromatin organisation > post-translational histone modification > histone acetylation
Child terms with annotated genes: Chromatin organisation > post-translational histone modification > histone acetylation > NuA4 histone acetyltransferase complex > Piccolo module (5); Chromatin organisation > post-translational histone modification > histone acetylation > NuA4 histone acetyltransferase complex > assembly platform (4); Chromatin organisation > post-translational histone modification > histone acetylation > NuA4 histone acetyltransferase complex > TINTIN module (4); Chromatin organisation > post-translational histone modification > histone acetylation > NuA4 histone acetyltransferase complex > helicase component RVB (4); Chromatin organisation > post-translational histone modification > histone acetylation > NuA4 histone acetyltransferase complex > module shared with NuA4/SWR1 complexes (5)

Chromatin organisation > post-translational histone modification > histone acetylation > NuA4 histone acetyltransferase complex > Piccolo module (5):
lotjagi1g1v0642000, lotjagi5g1v0224500, lotjagi3g1v0100200, lotjagi6g1v0011800, lotjagi2g1v0074300

Chromatin organisation > post-translational histone modification > histone acetylation > NuA4 histone acetyltransferase complex > assembly platform (4):
- lotjagi1g1v0587600
- lotjagi2g1v0381400
- lotjagi3g1v0083100
- lotjagi6g1v0032900

Chromatin organisation > post-translational histone modification > histone acetylation > NuA4 histone acetyltransferase complex > TINTIN module (4):
lotjagi1g1v0358500, lotjagi2g1v0295500, lotjagi4g1v0099900, lotjagi4g1v0100000_lc

Chromatin organisation > post-translational histone modification > histone acetylation > NuA4 histone acetyltransferase complex > helicase component RVB (4):
lotjagi1g1v0016800, lotjagi1g1v0425600, lotjagi4g1v0370900_lc, lotjagi6g1v0135200

Chromatin organisation > post-translational histone modification > histone acetylation > NuA4 histone acetyltransferase complex > module shared with NuA4/SWR1 complexes (5):
lotjagi2g1v0381600, lotjagi5g1v0242300, lotjagi2g1v0247800, lotjagi3g1v0516000, lotjagi1g1v0757000
